L-tryptophan biosynthesis in Cyanidioschyzon merolae strain 10D

Class: Amino-acid biosynthesis. Proteins placed by automatic annotation (unreviewed entries).

Sub-pathway: L-tryptophan from chorismate
Step 4 of 5: indole-3-glycerol-phosphate synthase (EC 4.1.1.48). Genes: CYME_CML126C (M1V5I6), CYME_CMT240C (M1V7M4), CYME_CMJ081C (M1VHA0)
  1-(2-carboxyphenylamino)-1-deoxy-D-ribulose 5-phosphate + H(+) = (1S,2R)-1-C-(indol-3-yl)glycerol 3-phosphate + CO2 + H2O [RHEA:23476]
Step 5 of 5: tryptophan synthase (EC 4.2.1.20). Genes: CYME_CMJ191C (M1VCL2)
  (1S,2R)-1-C-(indol-3-yl)glycerol 3-phosphate + L-serine = D-glyceraldehyde 3-phosphate + L-tryptophan + H2O [RHEA:10532]

Not placed at a step:
Other members. Genes: CYME_CMN228C (M1UU32), CYME_CMG194C (M1V7D5)
